Pathway: Fat digestion and absorption - Ursus arctos (brown bear)
KEGG pathway uah04975
Organism: Ursus arctos (brown bear) (Eukaryotes > Animals > Mammals > Carnivora)
Projected from a reference pathway through KEGG orthologs, so not all of it need apply to this organism.
Class: Organismal Systems > Digestive system

Interactions and regulation (reference wiring, genes placed by orthology):
  Key: -> activation, -| inhibition, => induced expression, =| repressed expression, --- binding, -+- dissociation, ..> indirect effect, -/- lost interaction, ... state change.
  FABP2 --- Fatty acid
  FABP1 --- Fatty acid

Genes:
  ACAT2 (113259619): acetyl-CoA acetyltransferase, cytosolic [K00626; EC 2.3.1.9]
  ACAT1 (113260100): acetyl-CoA acetyltransferase, mitochondrial [K00626; EC 2.3.1.9]
  PLA2G3 (113245052): group 3 secretory phospholipase A2 [K01047; EC 3.1.1.4]
  PLA2G12A (113255558): group XIIA secretory phospholipase A2 [K01047; EC 3.1.1.4]
  PLA2G12B (113259166): group XIIB secretory phospholipase A2-like protein isoform X1 [K01047; EC 3.1.1.4]
  PLA2G1B (113267116): phospholipase A2 [K01047; EC 3.1.1.4]
  PLA2G2C (113268224): putative inactive group IIC secretory phospholipase A2 [K01047; EC 3.1.1.4]
  PLA2G2F (113268619): group IIF secretory phospholipase A2 [K01047; EC 3.1.1.4]
  PLA2G2D (113268620): group IID secretory phospholipase A2 [K01047; EC 3.1.1.4]
  PLA2G5 (113268621): phospholipase A2 group V [K01047; EC 3.1.1.4]
  PLA2G2E (113268622): group IIE secretory phospholipase A2 [K01047; EC 3.1.1.4]
  113270877: group 10 secretory phospholipase A2-like [K01047; EC 3.1.1.4]
  130542973: group 3 secretory phospholipase A2-like [K01047; EC 3.1.1.4]
  PLPP2 (113242688): phospholipid phosphatase 2 isoform X2 [K01080; EC 3.1.3.4, 3.1.3.113, 3.1.3.114, 3.1.3.115]
  PLPP3 (113254620): phospholipid phosphatase 3 [K01080; EC 3.1.3.4, 3.1.3.113, 3.1.3.114, 3.1.3.115]
  PLPP1 (113255329): phospholipid phosphatase 1 isoform X1 [K01080; EC 3.1.3.4, 3.1.3.113, 3.1.3.114, 3.1.3.115]
  113260353: phospholipid-transporting ATPase ABCA1 isoform X2 [K05641]
  130543285: phospholipid-transporting ATPase ABCA1-like isoform X1 [K05641]
  ABCG5 (113246331): ATP-binding cassette sub-family G member 5 isoform X1 [K05683]
  ABCG8 (113246320): ATP-binding cassette sub-family G member 8 isoform X2 [K05684]
  CD36 (113259224): platelet glycoprotein 4 isoform X1 [K06259]
  SLC27A1 (113256682): long-chain fatty acid transport protein 1 [K08745; EC 6.2.1.-]
  SLC27A4 (113266465): long-chain fatty acid transport protein 4 isoform X1 [K08745; EC 6.2.1.-]
  FABP1 (113242834): fatty acid-binding protein 1, liver [K08750]
  FABP2 (113255613): fatty acid-binding protein 2, intestinal [K08751]
  APOA1 (113260022): apolipoprotein A-I [K08757]
  APOA4 (113260205): apolipoprotein A-IV [K08760]
  DGAT1 (113247638): diacylglycerol O-acyltransferase 1 isoform X1 [K11155; EC 2.3.1.20, 2.3.1.75, 2.3.1.76]
  DGAT2 (113269335): diacylglycerol O-acyltransferase 2 [K11160; EC 2.3.1.20, 2.3.1.75]
  CEL (113266554): bile salt-activated lipase [K12298; EC 3.1.1.3, 3.1.1.13]
  AGPAT1 (113243756): 1-acyl-sn-glycerol-3-phosphate acyltransferase alpha [K13509; EC 2.3.1.51]
  113248579: uncharacterized protein LOC113248579 isoform X1 [K13509; EC 2.3.1.51]
  AGPAT2 (113248634): 1-acyl-sn-glycerol-3-phosphate acyltransferase beta isoform X1 [K13509; EC 2.3.1.51]
  SCARB1 (113266877): scavenger receptor class B member 1 isoform X3 [K13885]
  PNLIP (113251668): pancreatic triacylglycerol lipase isoform X1 [K14073; EC 3.1.1.3]
  PNLIPRP1 (113251669): inactive pancreatic lipase-related protein 1 [K14074; EC 3.1.1.3]
  113251670: pancreatic lipase-related protein 2 [K14075; EC 3.1.1.3]
  LIPF (113258899): gastric triacylglycerol lipase [K14452; EC 3.1.1.3]
  GOT2 (113252314): aspartate aminotransferase, mitochondrial isoform X1 [K14455; EC 2.6.1.1]
  MOGAT3 (113267836): 2-acylglycerol O-acyltransferase 3 isoform X1 [K14456; EC 2.3.1.20, 2.3.1.22]
  MOGAT2 (113269333): 2-acylglycerol O-acyltransferase 2 [K14457; EC 2.3.1.22]
  CLPS (113243670): colipase [K14460]
  113257804: NPC1-like intracellular cholesterol transporter 1 [K14461]
  APOB (113270368): apolipoprotein B-100 [K14462]
  MTTP (113263115): microsomal triglyceride transfer protein large subunit [K14463]
